L-tryptophan degradation via kynurenine pathway in Deinococcus cavernae

Class: Amino-acid degradation. Proteins placed by automatic annotation (unreviewed entries).

Sub-pathway: L-kynurenine from L-tryptophan
Step 1 of 2: tryptophan 2,3-dioxygenase (EC 1.13.11.11). Genes: kynA (D3875_07385, A0A418VC43)
  L-tryptophan + O2 = N-formyl-L-kynurenine [RHEA:24536]
